L-lysine degradation via saccharopine pathway in Siculibacillus lacustris

Class: Amino-acid degradation. Proteins placed by automatic annotation (unreviewed entries).

Sub-pathway: glutaryl-CoA from L-lysine
Step 6 of 6: dihydrolipoyllysine-residue succinyltransferase (EC 2.3.1.61). Genes: odhB (EYW49_04860, A0A4V2KU47)
  N(6)-[(R)-dihydrolipoyl]-L-lysyl-[protein] + succinyl-CoA = N(6)-[(R)-S(8)-succinyldihydrolipoyl]-L-lysyl-[protein] + CoA [RHEA:15213]
